Lipopolysaccharide biosynthesis in Capnocytophaga cynodegmi

Class: Bacterial outer membrane biogenesis. Proteins placed by automatic annotation (unreviewed entries).

Member: 3-deoxy-8-phosphooctulonate synthase (EC 2.5.1.55). Genes: kdsA (CCYN2B_90039, A0A0B7HJZ7)
  D-arabinose 5-phosphate + phosphoenolpyruvate + H2O = 3-deoxy-alpha-D-manno-2-octulosonate-8-phosphate + phosphate [RHEA:14053]
